MapMan bin: Protein homeostasis > proteolysis > metallopeptidase activities > M8-class metalloprotease (Leishmanolysin)
Species: Carpinus fangiana
Database: MapMan bin assignment (PLAZA 5.0)
Identifier: 19.4.5.2
Parent bin: Protein homeostasis > proteolysis > metallopeptidase activities

Genes assigned to this bin (1):
- Cfa018443
